Organism: Mus musculus (translated from human by orthology)
Modification: phosphorylation
Evidence: text mining, prediction, high-throughput screens or automatic expansion of pathway diagrams; not curated as such by hand; the effect may be indirect

Proteins and sites reported downstream:
Ptk2: Tyr397 [REACH; PMID 22952866]; Tyr428 [REACH; PMID 22952866]

Upstream protein: Nectin2
Protein name: Nectin-2